Pathway: Biosynthesis of various siderophores - Pontivivens ytuae
KEGG pathway poz00975
Organism: Pontivivens ytuae (Prokaryotes > Bacteria > Alphaproteobacteria > Pontivivens)
Derived from the reference map by orthology, which does not show that the pathway is active here.
Class: Metabolism > Biosynthesis of other secondary metabolites

## Aerobactin biosynthesis, lysine => aerobactin (module M00918, partly present)
1. L-Lysine => N6-Hydroxy-L-lysine. L-Lysine + Oxygen + NADPH + H+ <=> N6-Hydroxy-L-lysine + NADP+ + H2O (R00448, EC 1.14.13.59). Catalysed by lysine N6-hydroxylase: I0K15_07675.
2. N6-Hydroxy-L-lysine => N6-Acetyl-N6-hydroxy-L-lysine. Acetyl-CoA + N6-Hydroxy-L-lysine <=> CoA + N6-Acetyl-N6-hydroxy-L-lysine (R03168, EC 2.3.1.102). Catalysed by acetyl CoA:N6-hydroxylysine acetyl transferase: I0K15_07660.
3. N6-Acetyl-N6-hydroxy-L-lysine + Citrate => N2-Citryl-N6-acetyl-N6-hydroxy-L-lysine. Reaction R10090. No gene is listed for this step.
4. N2-Citryl-N6-acetyl-N6-hydroxy-L-lysine => Aerobactin. N2-Citryl-N6-acetyl-N6-hydroxy-L-lysine + N6-Acetyl-N6-hydroxy-L-lysine + ATP <=> Aerobactin + AMP + Diphosphate (R10091, EC 6.3.2.39). Catalysed by aerobactin synthase: I0K15_07655.
